DNA damage response > nonhomologous end-joining (NHEJ) repair > Ku70-Ku80 helicase complex > component KU80
Solanum tuberosum, MapMan bin assignment (PLAZA 5.0)

Identifier: 14.4.1.2
Parent bin: DNA damage response > nonhomologous end-joining (NHEJ) repair > Ku70-Ku80 helicase complex

Genes assigned to this bin (1):
- LOC102579031 (ATP-dependent DNA helicase 2 subunit KU80)
